One subsystem of EMBL GEMs Rhizobium oryzae CGMCC 1 7048, a genome-scale metabolic model of Rhizobium oryzae CGMCC 1 7048: 24 reactions and 32 genes.
The model file names no subsystems; reactions are grouped by the subsystem or pathway that their identifiers have in BiGG, VMH, KEGG or MetaCyc, so a group may be only a fragment of its pathway.

1. Alcohol dehydrogenase (ethanol, NADP), EC 1.1.1.1, 1.1.1.184, 1.1.1.2
   Ethanol + NADP+ <-> Acetaldehyde + H+ + NADPH  (cytosol)
   Genes: WP_075625860.1 or WP_075629732.1

2. Enolase, EC 4.2.1.11
   D-Glycerate 2-phosphate <-> H2O + Phosphoenolpyruvate  (cytosol)
   Genes: WP_075627831.1

3. Pyruvate kinase, EC 2.7.1.40
   ADP + H+ + Phosphoenolpyruvate -> ATP + Pyruvate  (cytosol)
   Genes: WP_075626954.1 or WP_075628970.1

4. Pyruvate-ferredoxin oxidoreductase, EC 1.2.7.1, 1.2.7.11
   CoA + Pyruvate + 2 Oxidized ferredoxin -> Acetyl-CoA + CO2 + H+ + 2 Reduced ferredoxin  (cytosol)

5. Fructose-bisphosphate aldolase, EC 4.1.2.13
   D-Fructose 1,6-bisphosphate <-> Dihydroxyacetone phosphate + Glyceraldehyde 3-phosphate  (cytosol)
   Genes: WP_075627386.1

6. Triose-phosphate isomerase, EC 5.3.1.1
   Dihydroxyacetone phosphate <-> Glyceraldehyde 3-phosphate  (cytosol)
   Genes: WP_075626385.1 or WP_075626963.1 or WP_075627837.1 or WP_075629614.1

7. Glyceraldehyde-3-phosphate dehydrogenase, EC 1.2.1.59
   Glyceraldehyde 3-phosphate + NAD+ + Phosphate <-> 3-Phospho-D-glyceroyl phosphate + H+ + NADH  (cytosol)
   Genes: WP_075626965.1

8. Glyceraldehyde-3-phosphate dehydrogenase (NAD(P)+) (phosphorylating), EC 1.2.1.59
   3-Phospho-D-glyceroyl phosphate + H+ + NADPH -> Glyceraldehyde 3-phosphate + NADP+ + Phosphate  (cytosol)
   Genes: WP_075626965.1

9. Phosphoglycerate kinase, EC 2.7.2.3
   3-Phospho-D-glycerate + ATP <-> 3-Phospho-D-glyceroyl phosphate + ADP  (cytosol)
   Genes: WP_075626963.1

10. Fructose-bisphosphatase, EC 3.1.3.11
   D-Fructose 1,6-bisphosphate + H2O -> D-Fructose 6-phosphate + Phosphate  (cytosol)
   Genes: WP_075625427.1 or WP_075628698.1

11. Glucose 6 phosphate isomerase, EC 5.3.1.9
   Beta D glucose 6 phosphate <-> D-Fructose 6-phosphate  (cytosol)
   Genes: WP_075629536.1

12. Glucose-6-phosphate isomerase, EC 5.3.1.9
   D-Glucose 6-phosphate <-> D-Fructose 6-phosphate  (cytosol)
   Genes: WP_075629536.1

13. Glucose-1-phosphatase, EC 3.1.3.10
   D-Glucose 1-phosphate + H2O -> D-Glucose + Phosphate  (periplasm)
   Genes: WP_075629485.1

14. Glycine-cleavage complex, EC 1.8.1.4
   NAD+ + Dihydrolipolprotein -> H+ + NADH + Lipoylprotein  (cytosol)

15. PEPCK re, EC 4.1.1.32
   GTP + Oxaloacetate -> CO2 + GDP + Phosphoenolpyruvate  (cytosol)
   Genes: WP_075627455.1

16. Phosphoglycerate mutase, EC 5.4.2.12
   D-Glycerate 2-phosphate <-> 3-Phospho-D-glycerate  (cytosol)
   Genes: WP_075628405.1 or WP_075629725.1

17. Glucose-1-phosphatase, EC 3.1.3.10
   D-Glucose 1-phosphate + H2O -> D-Glucose + Phosphate  (cytosol)
   Genes: WP_075629485.1

18. Hexokinase (D-glucose:ATP), EC 2.7.1.2
   ATP + D-Glucose -> ADP + D-Glucose 6-phosphate + H+  (cytosol)
   Genes: WP_075625335.1 or WP_075626252.1 or WP_075628026.1 or WP_075628402.1 or WP_075628704.1 or WP_075629657.1 or WP_075629765.1

19. 1,4-alpha-glucan branching enzyme (glycogen -> bglycogen), EC 2.4.1.18
   Glycogen -> Branching glycogen  (cytosol)
   Genes: WP_075625585.1

20. Glycogen phosphorylase, EC 2.4.1.1
   Branching glycogen + Phosphate -> D-Glucose 1-phosphate  (cytosol)
   Genes: WP_075626915.1

21. Glucose-1-phosphate adenylyltransferase, EC 2.7.7.27
   ATP + D-Glucose 1-phosphate + H+ -> ADPglucose + Diphosphate  (cytosol)
   Genes: WP_075626913.1 or WP_075626941.1

22. Glycogen synthase (ADPGlc), EC 2.4.1.21
   ADPglucose -> ADP + Glycogen + H+  (cytosol)
   Genes: WP_075626912.1 or WP_075628193.1

23. Glycogen phosphorylase
   Glycogen + Phosphate -> D-Glucose 1-phosphate  (cytosol)
   Genes: WP_075626915.1

24. Glycogen debranching enzyme (bglycogen -> glycogen), EC 2.4.1.18
   Branching glycogen -> Glycogen  (cytosol)
   Genes: WP_083639514.1

Subsystem: Glycolysis / Gluconeogenesis